Organism: Sorghum bicolor
Source: MapMan bin assignment (PLAZA 5.0)

Genes assigned to this bin (1):
- LOC8059094 (gamma-secretase subunit APH1-like)

MapMan bin: Protein modification > targeting peptide maturation > endomembrane system > gamma secretase complex > component APH1
Identifier: 18.11.1.5.4
Parent bin: Protein modification > targeting peptide maturation > endomembrane system > gamma secretase complex
